MapMan bin: Protein homeostasis > ubiquitin-proteasome system > ubiquitin-fold protein deconjugation > RUB deconjugation
Species: Magnolia biondii
Database: MapMan bin assignment (PLAZA 5.0)
Identifier: 19.2.3.3
Parent bin: Protein homeostasis > ubiquitin-proteasome system > ubiquitin-fold protein deconjugation
Child terms with annotated genes: Protein homeostasis > ubiquitin-proteasome system > ubiquitin-fold protein deconjugation > RUB deconjugation > COP9 signalosome complex (6); Protein homeostasis > ubiquitin-proteasome system > ubiquitin-fold protein deconjugation > RUB deconjugation > deneddylase activities (1)

Protein homeostasis > ubiquitin-proteasome system > ubiquitin-fold protein deconjugation > RUB deconjugation > COP9 signalosome complex (6):
- MBI18_g28448_MAGBIO
- MBI19_g17996_MAGBIO
- MBI12_g36508_MAGBIO
- MBI17_g39721_MAGBIO
- MBI16_g31792_MAGBIO
- MBI04_g07222_MAGBIO

Protein homeostasis > ubiquitin-proteasome system > ubiquitin-fold protein deconjugation > RUB deconjugation > deneddylase activities (1):
- MBI04_g41760_MAGBIO
